GDP-alpha-D-mannose biosynthesis in Thiorhodococcus minor

Class: Nucleotide-sugar biosynthesis. Proteins placed by automatic annotation (unreviewed entries).

Sub-pathway: GDP-alpha-D-mannose from alpha-D-mannose 1-phosphate (GTP route)
Step 1 of 1: mannose-1-phosphate guanylyltransferase (EC 2.7.7.13). Genes: G3446_13610 (A0A6M0JZI6)
  alpha-D-mannose 1-phosphate + GTP + H(+) = GDP-alpha-D-mannose + diphosphate [RHEA:15229]
